EMBL GEMs Ureaplasma canigenitalium ATCC 51252: genome-scale metabolic model of Ureaplasma canigenitalium ATCC 51252
Built automatically with CarveMe from the RefSeq genome (Machado et al. 2018, PMID 30192979).

The model has 508 reactions, 435 metabolites and 81 genes. Metabolites by compartment: cytosol 314, extracellular space 65, periplasm 56.
The model file names no subsystems; reactions are grouped by the subsystem or pathway that their identifiers have in BiGG, VMH, KEGG or MetaCyc, so a group may be only a fragment of its pathway.

Subsystems (reactions, genes):
- Glycerophospholipid metabolism: 80, 5
- Exchange and demand reactions: 65, 0
- Nucleotide Salvage Pathway: 53, 16
- Transport: 48, 8
- Transport, Inner Membrane: 41, 2
- Cofactor and Prosthetic Group Biosynthesis: 33, 10
- Transport, extracellular: 19, 1
- Alternate Carbon Metabolism: 16, 8
- Cell Envelope Biosynthesis: 14, 0
- Glycolysis / Gluconeogenesis: 10, 7
- Transport, Outer Membrane Porin: 9, 0
- Membrane Lipid Metabolism: 8, 0
- Methionine Metabolism: 7, 4
- Reactions with no subsystem: 7, 1
- Folate Metabolism: 6, 3
- Pentose phosphate pathway: 6, 4
- Arginine and proline metabolism: 5, 2
- Pyrimidine metabolism: 5, 2
- Pyruvate metabolism: 4, 2
- Oxidative Phosphorylation: 4, 3
- Cysteine Metabolism: 3, 2
- Sterol Biosynthesis: 3, 0
- Inorganic Ion Transport and Metabolism: 3, 2
- Nucleotide Metabolism: 2, 2
- Nucleotides: 2, 0
- Aromatic Compound degradation: 2, 0
- Glycerolipid Synthesis: 2, 1
- Purine and Pyrimidine Biosynthesis: 2, 2
- Folate biosynthesis: 2, 0
- Fatty acid synthesis: 2, 0
- Energy Metabolism: 2, 0
- Glyoxylate and dicarboxylate metabolism: 2, 1
- Methylglyoxal Metabolism: 2, 0
- Amino acids and related molecules: 2, 1
- NAD Metabolism: 2, 2
- Biomass and maintenance functions: 2, 3
- Citric Acid Cycle: 2, 0
- Anaplerotic Reactions: 2, 1
- Aminosugars metabolism: 1, 0
- Redox Metabolism: 1, 1
- Carbohydrates and related molecules: 1, 1
- Ubiquinone Biosynthesis: 1, 0
- beta-Alanine metabolism: 1, 0
- Sulfur metabolism: 1, 0
- Urea cycle/amino group metabolism: 1, 0
- ARG transport: 1, 0
- Alanine and Aspartate Metabolism: 1, 1
- Fructose and mannose metabolism: 1, 1
- Nitrogen metabolism: 1, 0
- Glycine and Serine Metabolism: 1, 0
- Putative Transporters: 1, 1
- Glycerolipid metabolism: 1, 1
- Glyoxylate Metabolism: 1, 0
- Butanoate metabolism: 1, 0
- Polyprenyl Metabolism: 1, 0
- 1 2 Propanediol Catabolism: 1, 1
- Inositol Metabolism: 1, 1
- Vitamins and Cofactor Biosynthesis: 1, 0
- Other: 1, 0
- Photorespiration/Glyoxylate Degredation: 1, 0
- Amino Acid Metabolism: 1, 0
- Histidine metabolism: 1, 1
- Calvin cycle/Pentose phosphate pathway: 1, 0
- Central Metabolism: 1, 0
- Oxidoreduction of electron transfer metabolites: 1, 0
- Aminosugar metabolism: 1, 0
- UREA CYCLE: 1, 7

Biomass reaction Biomass reaction: 0.000215957 10-Formyltetrahydrofolate + 0.497466 L-Alanine + 0.000215957 S-Adenosyl-L-methionine + 0.286451 L-Arginine + 0.233442 L-Asparagine + 0.233442 L-Aspartate + 52.4155 ATP + 0.00504062 Calcium + 0.00504062 Chloride + 0.000557809 Coenzyme A + 9.68419e-05 Co2+ + 0.129292 CTP + 0.000686609 Cu2+ + 0.0886878 L-Cysteine + 0.0253397 DATP + 0.0261638 DCTP + 0.0261638 DGTP + 0.0253397 DTTP + 0.000215957 Flavin adenine dinucleotide oxidized + 0.00650293 Fe2+ + 0.00756142 Fe3+ + 0.254849 L-Glutamine + 0.254849 L-Glutamate + 0.59329 Glycine + 0.208303 GTP + 47.0666 H2O + 0.0917461 L-Histidine + 0.281354 L-Isoleucine + 0.189029 Potassium + 0.436303 L-Leucine + 0.332324 L-Lysine + 0.148832 L-Methionine + 0.00840103 Magnesium + 0.000215957 5,10-Methylenetetrahydrofolate + 0.000669178 Mn2+ + 9.68419e-05 Menaquinol 8 + 0.00177318 Nicotinamide adenine dinucleotide + 0.000432883 Nicotinamide adenine dinucleotide phosphate + 0.179414 L-Phenylalanine + 0.214074 L-Proline + 0.000215957 Pyridoxal 5'-phosphate + 0.000215957 Riboflavin + 0.208977 L-Serine + 0.004201 Sulfate + 0.000215957 5,6,7,8-Tetrahydrofolate + 0.000215957 Thiamine diphosphate + 0.245675 L-Threonine + 0.0550478 L-Tryptophan + 0.133541 L-Tyrosine + 0.0968419 Undecaprenyl-diphospho-N-acetylmuramoyl-(N-acetylglucosamine)-L-ala-D-glu-meso-2,6-diaminopimeloyl-D-ala-D-ala + 0.139553 UTP + 0.409798 L-Valine + 0.000330231 Zinc => 52.2462 ADP + 52.2462 H+ + 52.242 Phosphate + 0.749462 Diphosphate